Pathway: Peroxisome - Leishmania major
KEGG pathway lma04146
Organism: Leishmania major (Eukaryotes > Protists > Euglenozoa > Kinetoplasts)
Genes are placed on KEGG's reference pathway by orthology. The organism may not use every step.
Class: Cellular Processes > Transport and catabolism

[Interactions and regulation (reference wiring, genes placed by orthology)]
Key: -> activation, -| inhibition, => induced expression, =| repressed expression, --- binding, -+- dissociation, ..> indirect effect, -/- lost interaction, ... state change.
LMJF_29_0740 [PEX7] is linked to LMJF_35_1420 [PEX5] (relation type not given)
LMJF_35_1420 [PEX5] is linked to PEX14 (relation type not given)

[Genes]
LMJF_35_3260: Peroxin 19 [K13337]
ABCD3 (LMJF_33_1860): putative ATP-binding cassette protein subfamily D,member 3 [K05677; EC 7.6.2.4]
LMJF_29_0740: putative peroxisomal targeting signal type 2 receptor [K13341]
LMJF_35_1420: putative peroxisome targeting signal 1 receptor [K13342]
PEX14 (LMJF_21_1840): putative peroxin 14 [K13343]
LMJF_19_1250: putative peroxisome assembly protein [K13345]
LMJF_25_2290: hypothetical protein [K13346; EC 2.3.2.27]
PEX2 (LMJF_25_2230): glycosome import protein [K06664; EC 2.3.2.27, 2.3.2.36]
LMJF_26_2400: putative peroxisomal membrane protein 4 [K13350]
LMJF_13_0420: putative acyl-CoA synthetase [K01897; EC 6.2.1.3]
LMJF_01_0490: putative long-chain-fatty-acid-CoA ligase [K01897; EC 6.2.1.3]
LMJF_01_0500: putative fatty acyl CoA synthetase 2 [K01897; EC 6.2.1.3]
LMJF_01_0520: putative long-chain-fatty-acid-CoA ligase [K01897; EC 6.2.1.3]
LMJF_01_0530: putative long-chain-fatty-acid-CoA ligase [K01897; EC 6.2.1.3]
LMJF_03_0230: putative long chain fatty Acyl CoA synthetase [K01897; EC 6.2.1.3]
LMJF_01_0470: putative fatty acyl CoA syntetase 1 [K01897; EC 6.2.1.3]
LMJF_07_0730: malonyl-coa decarboxylase-like protein [K01578; EC 4.1.1.9]
DAT (LMJF_34_1090): dihydroxyacetonephosphate acyltransferase [K00649; EC 2.3.1.42]
ADS1 (LMJF_30_0120): alkyldihydroxyacetonephosphate synthase [K00803; EC 2.5.1.26]
LMJF_24_1640: hypothetical protein [K13356; EC 1.2.1.84]
LMJF_31_0560: putative mevalonate kinase [K00869; EC 2.7.1.36]
LMJF_10_0290: putative isocitrate dehydrogenase [NADP] mitochondrial precursor [K00031; EC 1.1.1.42]
LMJF_33_2550: putative isocitrate dehydrogenase [K00031; EC 1.1.1.42]
SODB1 (LMJF_32_1820): putative iron superoxide dismutase [K04564; EC 1.15.1.1]
SODB2 (LMJF_32_1830): putative iron superoxide dismutase [K04564; EC 1.15.1.1]
LMJF_30_2770: putative superoxide dismutase [K04564; EC 1.15.1.1]
FESODA (LMJF_08_0290): iron superoxide dismutase [K04564; EC 1.15.1.1]
LMJF_32_2630: putative superoxide dismutase [K04564; EC 1.15.1.1]
